16S rRNA modification in Natronoglycomyces albus DSM 106290

Genome GCF_016925535.1 (Actinomycetota); 11 of 16 orthologous groups present.

- RsmA, 16S rRNA A1518 and A1519 N6-dimethyltransferase RsmA/KsgA/DIM1 (COG0030; EC 2.1.1.182): JQS30_RS00525 (WP_213171472.1, 315 aa), JQS30_RS00640 (WP_213171494.1, 245 aa), JQS30_RS00795 (WP_213171521.1, 283 aa)
  adenosine(1518)/adenosine(1519) in 16S rRNA + 4 S-adenosyl-L-methionine = N(6)-dimethyladenosine(1518)/N(6)-dimethyladenosine(1519) in 16S rRNA + 4 S-adenosyl-L-homocysteine + 4 H(+)
- RsmB, 16S rRNA C967 or C1407 C5-methylase, RsmB/RsmF family (COG0144; EC 2.1.1.176): JQS30_RS06960 (WP_213172638.1, 475 aa)
  cytidine(967) in 16S rRNA + S-adenosyl-L-methionine = 5-methylcytidine(967) in 16S rRNA + S-adenosyl-L-homocysteine + H(+)
- RsmC, 16S rRNA G1207 or 23S rRNA G1835 methylase RsmC/RlmG (COG2813; EC 2.1.1.172;EC 2.1.1.174): JQS30_RS04190 (WP_246498042.1, 207 aa)
  guanosine(1207) in 16S rRNA + S-adenosyl-L-methionine = N(2)-methylguanosine(1207) in 16S rRNA + S-adenosyl-L-homocysteine + H(+); guanosine(1835) in 23S rRNA + S-adenosyl-L-methionine = N(2)-methylguanosine(1835) in 23S rRNA + S-adenosyl-L-homocysteine + H(+)
- RsmD, 16S rRNA G966 N2-methylase RsmD (COG0742; EC 2.1.1.171): JQS30_RS04550 (WP_213172195.1, 186 aa)
  guanosine(966) in 16S rRNA + S-adenosyl-L-methionine = N(2)-methylguanosine(966) in 16S rRNA + S-adenosyl-L-homocysteine + H(+)
- RsmE, 16S rRNA U1498 N3-methylase RsmE (COG1385; EC 2.1.1.193): JQS30_RS11860 (WP_213170469.1, 241 aa)
  uridine(1498) in 16S rRNA + S-adenosyl-L-methionine = N(3)-methyluridine(1498) in 16S rRNA + S-adenosyl-L-homocysteine + H(+)
- RsmG, 16S rRNA G527 N7-methylase RsmG (COG0357; EC 2.1.1.170): JQS30_RS16770 (WP_246497968.1, 268 aa)
  guanosine(527) in 16S rRNA + S-adenosyl-L-methionine = N(7)-methylguanosine(527) in 16S rRNA + S-adenosyl-L-homocysteine
- RmsH, 16S rRNA C1402 N4-methylase RsmH (COG0275; EC 2.1.1.199): JQS30_RS08705 (WP_246497831.1, 338 aa)
  cytidine(1402) in 16S rRNA + S-adenosyl-L-methionine = N(4)-methylcytidine(1402) in 16S rRNA + S-adenosyl-L-homocysteine + H(+)
- RsmI, 16S rRNA C1402 (ribose-2'-O) methylase RsmI (COG0313; EC 2.1.1.198): JQS30_RS11580 (WP_246497892.1, 343 aa)
  cytidine(1402) in 16S rRNA + S-adenosyl-L-methionine = 2'-O-methylcytidine(1402) in 16S rRNA + S-adenosyl-L-homocysteine + H(+)
- RimM, 16S rRNA maturation factor RimM (COG0806): JQS30_RS04665 (WP_213172216.1, 174 aa)
- RsuA, 16S rRNA U516 or 23S rRNA U2605 pseudouridylate synthase RsuA (COG1187; EC 5.4.99.19): JQS30_RS08415 (WP_213169849.1, 246 aa)
  uridine(516) in 16S rRNA = pseudouridine(516) in 16S rRNA
- YbeY, 16S rRNA maturation RNase YbeY (COG0319): JQS30_RS11845 (WP_246497902.1, 161 aa)
Not found in this genome: IMP4 (COG2136), Nop10 (COG2260), Tsr3 (COG2042), GAR1 (COG3277), RlmE (COG0293)
